A KEGG organism pathway
Organism: Lactuca sativa (garden lettuce) (Eukaryotes > Plants > Eudicots > Daisy family)
Genes are placed on KEGG's reference pathway by orthology. The organism may not use every step.

Interactions and regulation (reference wiring, genes placed by orthology)
Key: -> activation, -| inhibition, => induced expression, =| repressed expression, --- binding, -+- dissociation, ..> indirect effect, -/- lost interaction, ... state change.
MOS14/LOC111894959 --- 111888186 [CPSF6_7]/111893440 [CPSF6_7]
111888186 [CPSF6_7]/111893440 [CPSF6_7] --- MOS14/LOC111894959
111911914 [RAN] group (111911914 [RAN], 111908026 [RAN], 111894908 [RAN], 111883604 [RAN]) --- LOC111918480/LOC111903378

Genes
LOC111905903 (111905903): uncharacterized protein LOC111905903 [K22544; EC 3.1.5.-]
PIN1AT (111897556): peptidyl-prolyl cis-trans isomerase Pin1 [K09578; EC 5.2.1.8]
111913353: peptidyl-prolyl cis-trans isomerase Pin1 [K09578; EC 5.2.1.8]
BSH (111914213): chromatin structure-remodeling complex protein BSH isoform X1 [K11648]
111888186: uncharacterized protein LOC111888186 [K14398]
111893440: uncharacterized protein LOC111893440 [K14398]
LOC111894959 (111894959): transportin MOS14 [K15436]
MOS14 (111882107): transportin MOS14 [K15436]
LOC111908822 (111908822): histone acetyltransferase HAC1 [K04498; EC 2.3.1.48]
LOC111903998 (111903998): histone acetyltransferase HAC1 [K04498; EC 2.3.1.48]
LOC111913473 (111913473): histone acetyltransferase HAC1 isoform X1 [K04498; EC 2.3.1.48]
LOC111876681 (111876681): histone acetyltransferase HAC1 [K04498; EC 2.3.1.48]
HAG1 (111921693): histone acetyltransferase GCN5 [K06062; EC 2.3.1.48]
111898498: cyclin-T1-3 isoform X1 [K15188]
111891872: cyclin-T1-3 [K15188]
111896680: cyclin-T1-4 [K15188]
CYCT1;3 (111920643): cyclin-T1-3 isoform X1 [K15188]
LOC111900560 (111900560): transcription elongation factor SPT4 homolog 1 [K15171]
LOC128126587 (128126587): transcription elongation factor SPT4 homolog 1-like [K15171]
GTA2 (111921626): putative transcription elongation factor SPT5 homolog 1 [K15172]
LOC111918480 (111918480): protein EXPORTIN 1A [K14290]
LOC111903378 (111903378): protein EXPORTIN 1A [K14290]
111911914: GTP-binding nuclear protein Ran-3 [K07936]
111908026: GTP-binding nuclear protein Ran1A [K07936]
111894908: uncharacterized protein LOC111894908 isoform X1 [K07936]
111883604: GTP-binding nuclear protein Ran-3 [K07936]
LOC111898593 (111898593): protein ELC-like [K12183]
LOC111905972 (111905972): protein ELC-like [K12183]
LOC111921662 (111921662): protein ELC-like [K12183]
111898709: vacuolar protein sorting-associated protein 20 homolog 2 [K12195]
111890540: vacuolar protein sorting-associated protein 32 homolog 2 [K12194]
111906086: vacuolar protein sorting-associated protein 32 homolog 2 [K12194]
111880154: vacuolar protein sorting-associated protein 32 homolog 2 [K12194]
111911280: vacuolar-sorting protein BRO1 [K12200]
111882040: vacuolar-sorting protein BRO1 [K12200]
111913674: protein SUPPRESSOR OF K(+) TRANSPORT GROWTH DEFECT 1 [K12196]
111886017: protein SUPPRESSOR OF K(+) TRANSPORT GROWTH DEFECT 1 [K12196]

This pathway is Viral life cycle - HIV-1 - Lactuca sativa (garden lettuce).
KEGG pathway lsv03250
Class: Genetic Information Processing > Information processing in viruses
